Purine synthesis in Streptococcus dysgalactiae subsp equisimilis SK1250
Subsystem of AGORA2 Streptococcus dysgalactiae subsp equisimilis SK1250, a genome-scale metabolic model of Streptococcus dysgalactiae subsp equisimilis SK1250, version 2.01. It holds 11 reactions and 11 genes.

1. adenylsuccinate lyase (ADSL1r), EC 4.3.2.2
   N6-(1,2-Dicarboxyethyl)-AMP <=> AMP + Fumarate  (cytosol)
   Genes: (HMPREF9963_RS01635 or WP_003056595.1) or (WP_003056595.1 or HMPREF9963_RS01635)
   Rhea 16856; KEGG R01083; MetaNetX MNXR95493

2. adenylosuccinate lyase (ADSL2r), EC 4.3.2.2
   (S)-2-[5-Amino-1-(5-phospho-D-ribosyl)imidazole-4-carboxamido]succinate <=> 5-Amino-1-(5-Phospho-D-ribosyl)imidazole-4-carboxamide + Fumarate  (cytosol)
   Genes: (WP_003056595.1 or HMPREF9963_RS01635) or (WP_003056595.1 or HMPREF9963_RS01635)
   MetaNetX MNXR95494

3. Phosphoribosylaminoimidazolecarboxamide Formyltransferase (AICART), EC 2.1.2.3
   10-Formyltetrahydrofolate + 5-Amino-1-(5-Phospho-D-ribosyl)imidazole-4-carboxamide <=> 5-Formamido-1-(5-phospho-D-ribosyl)imidazole-4-carboxamide + 5,6,7,8-Tetrahydrofolate  (cytosol)
   Genes: 1005706.3.309_12.peg
   Rhea 22195; KEGG R04560; MetaNetX MNXR95639

4. IMP Cyclohydrolase (IMPC), EC 2.1.2.3, 3.5.4.10
   Water + IMP <=> 5-Formamido-1-(5-phospho-D-ribosyl)imidazole-4-carboxamide  (cytosol)
   Genes: 1005706.3.309_12.peg
   Rhea 18448; KEGG R01127; MetaNetX MNXR100783

5. Glutamine Phosphoribosyldiphosphate Amidotransferase (GLUPRT), EC 2.4.2.14
   L-glutamine + Water + 5-Phospho-alpha-D-ribose 1-diphosphate => L-glutamate + Diphosphate + 5-Phospho-beta-D-ribosylamine  (cytosol)
   Genes: 1005706.3.306.peg
   Rhea 14908; KEGG R01072; MetaNetX MNXR100287

6. phosphoribosylglycinamide synthetase (PRAGS), EC 6.3.4.13
   ATP + Glycine + 5-Phospho-beta-D-ribosylamine => ADP + N1-(5-Phospho-D-ribosyl)glycinamide + proton + hydrogenphosphate  (cytosol)
   Genes: 1005706.3.312.peg
   MetaNetX MNXR69784

7. phosphoribosylglycinamide formyltransferase, irreversible (GARFTi), EC 2.1.2.2
   10-Formyltetrahydrofolate + N1-(5-Phospho-D-ribosyl)glycinamide => N2-Formyl-N1-(5-phospho-D-ribosyl)glycinamide + proton + 5,6,7,8-Tetrahydrofolate  (cytosol)
   Genes: 1005706.3.308_3.peg
   MetaNetX MNXR2551

8. Phosphoribosylformylglycinamidine Synthase (PRFGS), EC 6.3.5.3
   ATP + N2-Formyl-N1-(5-phospho-D-ribosyl)glycinamide + L-glutamine + Water => ADP + 2-(Formamido)-N1-(5-phospho-D-ribosyl)acetamidine + L-glutamate + proton + hydrogenphosphate  (cytosol)
   Genes: 1005706.3.305_5_6.peg or 1005706.3.305_5_6.peg
   MetaNetX MNXR103165

9. phosphoribosylaminoimidazole synthase (PRAIS), EC 6.3.3.1
   ATP + 2-(Formamido)-N1-(5-phospho-D-ribosyl)acetamidine => ADP + 5-amino-1-(5-phospho-D-ribosyl)imidazole + 2 proton + hydrogenphosphate  (cytosol)
   Genes: 1005706.3.307_8.peg
   MetaNetX MNXR103157

10. Phosphoribosylaminoimidazole carboxylase (AIRC4), EC 4.1.1.21
   5-amino-1-(5-phospho-D-ribosyl)imidazole + ATP + Bicarbonate => 5-amino-1-(5-phospho-D-ribosyl)imidazole-4-carboxylate + ADP + proton + hydrogenphosphate  (cytosol)
   Genes: 1005706.3.313_22.peg or 1005706.3.314_9.peg
   MetaNetX MNXR79878

11. phosphoribosylaminoimidazolesuccinocarboxamide synthase (PRASCSi), EC 6.3.2.6
   5-amino-1-(5-phospho-D-ribosyl)imidazole-4-carboxylate + L-aspartate + ATP => (S)-2-[5-Amino-1-(5-phospho-D-ribosyl)imidazole-4-carboxamido]succinate + ADP + proton + hydrogenphosphate  (cytosol)
   Genes: 1005706.3.304_10.peg
   MetaNetX MNXR103158